Organism: Rattus norvegicus (translated from human by orthology)
Evidence: text mining, prediction, high-throughput screens or automatic expansion of pathway diagrams; not curated as such by hand

Text-mined or predicted regulation:
Fos (Protein c-Fos) regulates transcription of [this gene product] [PAZAR, DoRothEA confidence D; PMID 20139302]
Transcription factors without a cited paper, each regulates transcription of [this gene product]: Cebpz, Irf3, Sp2 [ReMap, DoRothEA confidence D]; Ets1, Tfap2c [PAZAR, DoRothEA confidence D]; Nfya, Nfyb, Sp1 [ENCODE-proximal]; Rfx1 [JASPAR, ReMap, DoRothEA confidence C]

Target: A6JNW4
Identifier: A6JNW4